Organism: Lutibacter oceani. Proteins placed by automatic annotation (unreviewed entries).

Other members. Genes: efp (BX611_1250, A0A3D9RVX8)

Pathway: polypeptide chain elongation (protein biosynthesis) in Lutibacter oceani.
